Biosynthesis of various plant secondary metabolites - Pseudogulbenkiania sp. NH8B
KEGG pathway pse00999
Organism: Pseudogulbenkiania sp. NH8B (Prokaryotes > Bacteria > Betaproteobacteria > Pseudogulbenkiania)
The steps and any description are KEGG's general ones. This genome's genes are matched to them by orthology.
Class: Metabolism > Biosynthesis of other secondary metabolites

## Reactions
- L-Methionine => S-Adenosyl-L-methionine. Orthophosphate + Diphosphate + S-Adenosyl-L-methionine <=> ATP + L-Methionine + H2O (R00177, EC 2.5.1.6). Catalysed by S-adenosylmethionine synthetase: NH8B_0632.
- 3-Dehydroshikimate => 3,5-Dehydroshikimate. 3-Dehydroshikimate + NADP+ <=> 3,5-Dehydroshikimate + NADPH + H+ (R12885, EC 1.1.1.25). Catalysed by shikimate dehydrogenase: NH8B_0803.
